Multi-process regulation > Rop-GTPase regulatory system > guanine nucleotide dissociation inhibitor (RopGDI)
Zoysia japonica ssp. nagirizaki, MapMan bin assignment (PLAZA 5.0)

Identifier: 27.4.4
Parent bin: Multi-process regulation > Rop-GTPase regulatory system

Genes assigned to this bin (5):
Zjn_sc00007.1.g06610.1.am.mk, Zjn_sc00035.1.g02270.1.am.mkhc, Zjn_sc00009.1.g03060.1.am.mk, Zjn_sc00034.1.g03510.1.am.mk, Zjn_sc00022.1.g02940.1.sm.mkhc
